Pathway: Amino sugar and nucleotide sugar metabolism - Microbacterium testaceum
KEGG pathway mts00520
Organism: Microbacterium testaceum (Prokaryotes > Bacteria > Actinomycetota > Microbacterium)
Derived from the reference map by orthology, which does not show that the pathway is active here.
Class: Metabolism > Glycan biosynthesis and metabolism

UDP-MurNAc biosynthesis, Fru-6P => UDP-MurNAc (module M00995, complete in this genome):
(1) D-Fructose 6-phosphate => D-Glucosamine 6-phosphate. L-Glutamine + D-Fructose 6-phosphate <=> L-Glutamate + D-Glucosamine 6-phosphate (R00768, EC 2.6.1.16). Catalysed by glutamine---fructose-6-phosphate transaminase (isomerizing): glmS (MTES_0828).
(2) D-Glucosamine 6-phosphate <=> alpha-D-Glucosamine 1-phosphate. alpha-D-Glucosamine 1-phosphate <=> D-Glucosamine 6-phosphate (R02060, EC 5.4.2.10). Catalysed by phosphoglucosamine mutase: glmM (MTES_0831).
(3) alpha-D-Glucosamine 1-phosphate => N-Acetyl-alpha-D-glucosamine 1-phosphate. Acetyl-CoA + alpha-D-Glucosamine 1-phosphate <=> CoA + N-Acetyl-alpha-D-glucosamine 1-phosphate (R05332, EC 2.3.1.157). Catalysed by bifunctional UDP-N-acetylglucosamine pyrophosphorylase / glucosamine-1-phosphate N-acetyltransferase: glmU (MTES_2954).
(4) N-Acetyl-alpha-D-glucosamine 1-phosphate => UDP-N-acetyl-alpha-D-glucosamine. UTP + N-Acetyl-alpha-D-glucosamine 1-phosphate <=> Diphosphate + UDP-N-acetyl-alpha-D-glucosamine (R00416, EC 2.7.7.23). Catalysed by bifunctional UDP-N-acetylglucosamine pyrophosphorylase / glucosamine-1-phosphate N-acetyltransferase: glmU.
(5) UDP-N-acetyl-alpha-D-glucosamine => UDP-N-acetyl-3-(1-carboxyvinyl)-D-glucosamine. Phosphoenolpyruvate + UDP-N-acetyl-alpha-D-glucosamine <=> UDP-N-acetyl-3-(1-carboxyvinyl)-D-glucosamine + Orthophosphate (R00660, EC 2.5.1.7). Catalysed by UDP-N-acetylglucosamine 1-carboxyvinyltransferase: MTES_3232.
(6) UDP-N-acetyl-3-(1-carboxyvinyl)-D-glucosamine => UDP-N-acetylmuramate. UDP-N-acetylmuramate + NAD+ <=> UDP-N-acetyl-3-(1-carboxyvinyl)-D-glucosamine + NADH + H+ (R03191, EC 1.3.1.98). Catalysed by UDP-N-acetylmuramate dehydrogenase: MTES_2418. Alternatively: UDP-N-acetylmuramate + NADP+ <=> UDP-N-acetyl-3-(1-carboxyvinyl)-D-glucosamine + NADPH + H+ (R03192, EC 1.3.1.98). Catalysed by UDP-N-acetylmuramate dehydrogenase: MTES_2418.

UDP-Glc biosynthesis, Glc => UDP-Glc (module M00549, complete in this genome):
(1) alpha-D-Glucose => alpha-D-Glucose 6-phosphate. ATP + alpha-D-Glucose <=> ADP + alpha-D-Glucose 6-phosphate (R01786, EC 2.7.1.2). Catalysed by glucokinase: MTES_2602; glucokinase: MTES_0119, MTES_1436. Alternatively: Polyphosphate + alpha-D-Glucose <=> Polyphosphate + alpha-D-Glucose 6-phosphate (R02189, EC 2.7.1.63). Catalysed by polyphosphate glucokinase: glk (MTES_3444).
(2) alpha-D-Glucose 6-phosphate <=> D-Glucose 1-phosphate. D-Glucose 1-phosphate <=> alpha-D-Glucose 6-phosphate (R00959, EC 5.4.2.2). Catalysed by phosphoglucomutase: pgm (MTES_2101).
(3) D-Glucose 1-phosphate <=> UDP-glucose. UTP + D-Glucose 1-phosphate <=> Diphosphate + UDP-glucose (R00289, EC 2.7.7.9). Catalysed by UTP--glucose-1-phosphate uridylyltransferase: galU (MTES_2805).

GDP-Man biosynthesis, Fru-6P => GDP-Man (module M01000, complete in this genome):
(1) D-Fructose 6-phosphate <=> D-Mannose 6-phosphate. D-Mannose 6-phosphate <=> D-Fructose 6-phosphate (R00772, EC 5.3.1.8). Catalysed by mannose-6-phosphate isomerase: MTES_0547.
(2) D-Mannose 6-phosphate <=> D-Mannose 1-phosphate (R01818, EC 5.4.2.8). Catalysed by phosphomannomutase: cpsG (MTES_0600).
(3) D-Mannose 1-phosphate <=> GDP-mannose. GTP + D-Mannose 1-phosphate <=> Diphosphate + GDP-mannose (R00885, EC 2.7.7.13). Catalysed by mannose-1-phosphate guanylyltransferase: manC (MTES_0623).

UDP-Gal biosynthesis, Gal => UDP-Gal (module M00554, complete in this genome):
(1) alpha-D-Galactose => alpha-D-Galactose 1-phosphate. ATP + alpha-D-Galactose <=> ADP + alpha-D-Galactose 1-phosphate (R01092, EC 2.7.1.6). Catalysed by galactokinase: MTES_2068.
(2) alpha-D-Galactose 1-phosphate <=> UDP-alpha-D-galactose. UDP-glucose + alpha-D-Galactose 1-phosphate <=> D-Glucose 1-phosphate + UDP-alpha-D-galactose (R00955, EC 2.7.7.12). Catalysed by UDPglucose--hexose-1-phosphate uridylyltransferase: MTES_2069.

UDP-Galf biosynthesis, UDP-Glc => UDP-Galf (module M01004, complete in this genome):
(1) UDP-glucose <=> UDP-alpha-D-galactose (R00291, EC 5.1.3.2). Catalysed by UDP-glucose 4-epimerase: MTES_2648.
(2) UDP-alpha-D-galactose <=> UDP-alpha-D-galactofuranose (R00505, EC 5.4.99.9). Catalysed by UDP-galactopyranose mutase: glf (MTES_0555).

UDP-Xyl/L-Ara biosynthesis, UDP-Glc => UDP-Xyl => UDP-L-Ala (module M00997, partly present):
(1) UDP-glucose => UDP-glucuronate. UDP-glucose + H2O + 2 NAD+ <=> UDP-glucuronate + 2 NADH + 2 H+ (R00286, EC 1.1.1.22). Catalysed by UDPglucose 6-dehydrogenase: MTES_0845.
(2) UDP-glucuronate => UDP-D-xylose. UDP-glucuronate <=> UDP-D-xylose + CO2 (R01384, EC 4.1.1.35). Catalysed by UDP-glucuronate decarboxylase: MTES_0563.
(3) UDP-D-xylose <=> UDP-L-arabinose. Reaction R01473. No gene is listed for this step.

Further reactions:
* D-Glucosamine 6-phosphate => D-Fructose 6-phosphate. D-Glucosamine 6-phosphate + H2O <=> D-Fructose 6-phosphate + Ammonia (R00765, EC 3.5.99.6). Catalysed by glucosamine-6-phosphate deaminase: MTES_1437.
* UDP-N-acetyl-alpha-D-glucosamine <=> UDP-N-acetyl-D-mannosamine (R00420, EC 5.1.3.14). Catalysed by UDP-N-acetylglucosamine 2-epimerase (non-hydrolysing): MTES_0606.
* Chitin => N-Acetyl-D-glucosamine. Chitin + H2O <=> N-Acetyl-D-glucosamine + Chitin (R01206, EC 3.2.1.14). Catalysed by chitinase: MTES_2104.
* N-Acetyl-D-glucosamine 6-phosphate => D-Glucosamine 6-phosphate. N-Acetyl-D-glucosamine 6-phosphate + H2O <=> D-Glucosamine 6-phosphate + Acetate (R02059, EC 3.5.1.25). Catalysed by N-acetylglucosamine-6-phosphate deacetylase: MTES_1428.
* Chitin => Chitobiose. Chitin + H2O <=> Chitobiose + Chitin (R02334, EC 3.2.1.14). Catalysed by chitinase: MTES_2104.
* Chitobiose => N-Acetyl-D-glucosamine. Chitobiose + H2O <=> 2 N-Acetyl-D-glucosamine (R00022, EC 3.2.1.52). Catalysed by beta-N-acetylhexosaminidase: MTES_2917.
* alpha-D-Glucose 6-phosphate <=> beta-D-Fructose 6-phosphate (R02740, EC 5.3.1.9). Catalysed by glucose-6-phosphate isomerase: pgi (MTES_0009), pgiA (MTES_3653); glucose-6-phosphate isomerase, archaeal: MTES_1125.
* alpha-D-Glucose 6-phosphate <=> D-Fructose 6-phosphate (R13199, EC 5.3.1.9). Catalysed by glucose-6-phosphate isomerase: pgi, pgiA; glucose-6-phosphate isomerase, archaeal: MTES_1125.
* D-Glucose 1-phosphate <=> ADP-glucose. ATP + D-Glucose 1-phosphate <=> Diphosphate + ADP-glucose (R00948, EC 2.7.7.27). Catalysed by glucose-1-phosphate adenylyltransferase: glgC (MTES_3627).
* D-Glucose 1-phosphate => dTDP-glucose. dTTP + D-Glucose 1-phosphate <=> Diphosphate + dTDP-glucose (R02328, EC 2.7.7.24). Catalysed by glucose-1-phosphate thymidylyltransferase: MTES_0565.
* 1,4-beta-D-Xylan => D-Xylose. D-Xylose + 1,4-beta-D-Xylan <=> 1,4-beta-D-Xylan + H2O (R01433, EC 3.2.1.37). Catalysed by xylan 1,4-beta-xylosidase: MTES_1716, MTES_2033.
* UDP-L-arabinose <=> UDP-L-arabinofuranose (R09009, EC 5.4.99.9). Catalysed by UDP-galactopyranose mutase: glf.
* Arabinan => L-Arabinose. Arabinan + H2O <=> Arabinan + L-Arabinose (R01762, EC 3.2.1.55). Catalysed by alpha-L-arabinofuranosidase: abfA (MTES_1958), abfA (MTES_2080).
* D-Fructose => D-Fructose 6-phosphate. ATP + D-Fructose <=> ADP + D-Fructose 6-phosphate (R00760, EC 2.7.1.4). Catalysed by fructokinase: MTES_1210.

Modules complete in this genome:
* UDP-Glc biosynthesis, Glc => UDP-Glc (M00549)
* UDP-Gal biosynthesis, Gal => UDP-Gal (M00554)
* UDP-GlcNAc biosynthesis, prokaryotes, Fru-6P => UDP-GlcNAc (M00909)
* UDP-MurNAc biosynthesis, Fru-6P => UDP-MurNAc (M00995)
* UDP-Galf biosynthesis, UDP-Glc => UDP-Galf (M01004)
* GDP-Man biosynthesis, Fru-6P => GDP-Man (M01000)
